Organism: Genlisea aurea. Proteins placed by automatic annotation (unreviewed entries).

Sub-pathway: L-homocysteine from S-adenosyl-L-homocysteine
Step 1 of 1: adenosylhomocysteinase (EC 3.13.2.1). Genes: M569_02146 (S8EJ11)
  S-adenosyl-L-homocysteine + H2O = L-homocysteine + adenosine [RHEA:21708]

Pathway: L-homocysteine biosynthesis (amino-acid biosynthesis) in Genlisea aurea.
